Organism: Marixanthomonas ophiurae. Proteins placed by automatic annotation (unreviewed entries).

Sub-pathway: protein N(6)-(lipoyl)lysine from lipoate
Step 1 of 2: lipoate--protein ligase (EC 6.3.1.20). Genes: DZ858_07395 (A0A3E1QCK3)
  L-lysyl-[lipoyl-carrier protein] + (R)-lipoate + ATP = N(6)-[(R)-lipoyl]-L-lysyl-[lipoyl-carrier protein] + AMP + diphosphate + H(+) [RHEA:49288]

Pathway: protein lipoylation via exogenous pathway (protein modification) in Marixanthomonas ophiurae.
